4-amino-4-deoxy-beta-L-arabinose-lipid A biosynthesis in Erwinia typographi

Class: Lipopolysaccharide metabolism. Proteins placed by automatic annotation (unreviewed entries).

Other members. Genes: arnT (NG99_18070, A0A0A3YTZ3)
